Ligases: forming carbon-nitrogen bonds (EC 6.3) in the metabolic network rhea_CAUVC of Caulobacter vibrioides (strain ATCC 19089 / CIP 103742 / CB 15) (Caulobacter crescentus)

- glutathione synthase: ADP + H(+) + glutathione + phosphate <=> gamma-L-glutamyl-L-cysteine + ATP + glycine [generic compartment 1]. Genes: CC_0141. EC 6.3.2.3
- pantoate--beta-alanine ligase (AMP-forming): diphosphate + AMP + H(+) + (R)-pantothenate <=> ATP + beta-alanine + (R)-pantoate [generic compartment 1]. Genes: CC_2166. EC 6.3.2.1
- UDP-N-acetylmuramate--L-alanine ligase: L-alanine + UDP-N-acetyl-alpha-D-muramate + ATP <=> ADP + H(+) + UDP-N-acetyl-alpha-D-muramoyl-L-alanine + phosphate [generic compartment 1]. Genes: CC_2546. EC 6.3.2.8
- asparaginyl-tRNA synthase (glutamine-hydrolyzing): L-aspartyl-tRNA(Asn) + ATP + L-glutamine + H2O <=> ADP + L-glutamate + L-Asparaginyl-tRNA(Asn) + phosphate [generic compartment 1]. Genes: CC_2436 or CC_2438. EC 6.3.5.6
- phosphoribosylformylglycinamidine synthase: N(2)-formyl-N(1)-(5-phospho-beta-D-ribosyl)glycinamide + ATP + L-glutamine + H2O <=> ADP + 2-formamido-N(1)-(5-O-phospho-beta-D-ribosyl)acetamidine + H(+) + L-glutamate + phosphate [generic compartment 1]. Genes: CC_2497 or CC_2500. EC 6.3.5.3
- glutaminyl-tRNA synthase (glutamine-hydrolyzing): L-glutamyl-tRNA(Gln) + ATP + L-glutamine + H2O <=> ADP + L-glutamate + L-Glutaminyl-tRNA(Gln) + phosphate [generic compartment 1]. Genes: CC_2437 or CC_2436 or CC_2438. EC 6.3.5.7
- tRNA(Ile)-lysidine synthetase: cytidine(34) in tRNA(Ile2) + L-lysine + ATP <=> lysidine(34) in tRNA(Ile2) + diphosphate + AMP [generic compartment 1]. Genes: CC_3227. EC 6.3.4.19
- 7-cyano-7-deazaguanine synthase: ADP + H(+) + 7-cyano-7-carbaguanine + phosphate + H2O <=> ATP + NH4(+) + 7-carboxy-7-carbaguanine [generic compartment 1]. Genes: CC_3160. EC 6.3.4.20
- GMP synthase (glutamine-hydrolyzing): GMP + diphosphate + AMP + 2 H(+) + L-glutamate <=> XMP + ATP + L-glutamine + H2O [generic compartment 1]. Genes: CC_1620. EC 6.3.5.2
- phosphoribosylamine--glycine ligase: N(1)-(5-phospho-beta-D-ribosyl)glycinamide + ADP + H(+) + phosphate <=> 5-phospho-beta-D-ribosylamine + ATP + glycine [generic compartment 1]. Genes: CC_0297. EC 6.3.4.13
- CTP synthase (glutamine hydrolyzing): UTP + ATP + NH4(+) <=> CTP + ADP + 2 H(+) + phosphate [generic compartment 1]. Genes: CC_1720. EC 6.3.4.2
- D-alanine--D-alanine ligase: 2 D-alanine + ATP <=> ADP + D-alanyl-D-alanine + H(+) + phosphate [generic compartment 1]. Genes: CC_2543. EC 6.3.2.4
- CTP synthase (glutamine hydrolyzing): UTP + ATP + L-glutamine + H2O <=> CTP + ADP + 2 H(+) + L-glutamate + phosphate [generic compartment 1]. Genes: CC_1720. EC 6.3.4.2
- UDP-N-acetylmuramoyl-L-alanyl-D-glutamate--2,6-diaminopimelate ligase: ADP + UDP-N-acetyl-alpha-D-muramoyl-L-alanyl-gamma-D-glutamyl-meso-2,6-diaminopimelate + H(+) + phosphate <=> ATP + UDP-N-acetyl-alpha-D-muramoyl-L-alanyl-D-glutamate + meso-2,6-diaminopimelate [generic compartment 1]. Genes: CC_2559. EC 6.3.2.13
- argininosuccinate synthase: diphosphate + AMP + Argininosuccinic acid <=> L-aspartate + ATP + L-citrulline [generic compartment 1]. Genes: CC_0129. EC 6.3.4.5
- UDP-N-acetylmuramoyl-L-alanine--D-glutamate ligase: ADP + UDP-N-acetyl-alpha-D-muramoyl-L-alanyl-D-glutamate + H(+) + phosphate <=> ATP + D-glutamate + UDP-N-acetyl-alpha-D-muramoyl-L-alanine [generic compartment 1]. Genes: CC_2556. EC 6.3.2.9
- phosphoribosylaminoimidazolesuccinocarboxamide synthase: (2S)-2-[5-amino-1-(5-phospho-beta-D-ribosyl)imidazole-4-carboxamido]succinate + ADP + 2 H(+) + phosphate <=> L-aspartate + ATP + 5-amino-1-(5-phospho-D-ribosyl)imidazole-4-carboxylate [generic compartment 1]. Genes: CC_2491 or CC_3242. EC 6.3.2.6
- adenylosuccinate synthase: IMP + GTP + L-aspartate + 2 H(+) <=> GDP + N6-(1,2-Dicarboxyethyl)-AMP + phosphate [generic compartment 1]. Genes: CC_3103. EC 6.3.4.4
- carbamoyl-phosphate synthase (glutamine-hydrolyzing): hydrogencarbonate + 2 ATP + L-glutamine + H2O <=> 2 ADP + carbamoyl phosphate + 2 H(+) + L-glutamate + phosphate [generic compartment 1]. Genes: CC_2834 or CC_2900. EC 6.3.5.5, 6.3.4.16
- carbamoyl-phosphate synthase (ammonia): hydrogencarbonate + 2 ATP + NH4(+) <=> 2 ADP + carbamoyl phosphate + 2 H(+) + phosphate [generic compartment 1]. Genes: CC_2900. EC 6.3.4.16, 6.3.5.5
- dethiobiotin synthase: (4R,5S)-dethiobiotin + ADP + 3 H(+) + phosphate <=> (7R,8S)-7,8-diammoniononanoate + ATP + CO2 [generic compartment 1]. Genes: CC_1575. EC 6.3.3.3
